# Cellular respiration > pyruvate oxidation > mitochondrial pyruvate dehydrogenase complex

Organism: Lotus japonicus
Source: MapMan bin assignment (MapMan store resource 543)

Cellular respiration > pyruvate oxidation > mitochondrial pyruvate dehydrogenase complex > component E1 heterodimer (3):
lotjagi2g1v0312700 lotjagi1g1v0801100 lotjagi1g1v0801200

Cellular respiration > pyruvate oxidation > mitochondrial pyruvate dehydrogenase complex > component E2 (2):
- lotjagi2g1v0157500
- lotjagi3g1v0419400

Cellular respiration > pyruvate oxidation > mitochondrial pyruvate dehydrogenase complex > dihydrolipoamide dehydrogenase component E3 (1):
lotjagi4g1v0334700

Cellular respiration > pyruvate oxidation > mitochondrial pyruvate dehydrogenase complex > regulation (2):
lotjagi4g1v0313600_lc, lotjagi6g1v0217100

Identifier: 2.2.1
Parent bin: Cellular respiration > pyruvate oxidation
Child terms with annotated genes: Cellular respiration > pyruvate oxidation > mitochondrial pyruvate dehydrogenase complex > component E1 heterodimer (3); Cellular respiration > pyruvate oxidation > mitochondrial pyruvate dehydrogenase complex > component E2 (2); Cellular respiration > pyruvate oxidation > mitochondrial pyruvate dehydrogenase complex > dihydrolipoamide dehydrogenase component E3 (1); Cellular respiration > pyruvate oxidation > mitochondrial pyruvate dehydrogenase complex > regulation (2)
